(S)-allantoin degradation in Brucella neotomae 5K33

Class: Nitrogen metabolism. Proteins placed by automatic annotation (unreviewed entries).

Member: ureidoglycolate lyase (EC 4.3.2.3). Genes: allA (BANG_00824, A0A7U8K8Q5)
  (S)-ureidoglycolate = urea + glyoxylate [RHEA:11304]
